Pathway: Huntington's disease pathway
Species: Chinchilla lanigera
Database: Rat Genome Database Pathway Ontology annotations
Description: An autosomal dominant neurodegenerative disease manifesting in movement, cognitive and psychiatric disorders caused by the abnormal expansion of a polyglutamine (polyQ) stretch in the Huntingtin (HTT) protein. It mostly affects the caudate-putamen striatal neurons. Other areas are also affected and undergo a size reduction. HTT is thought to be involved in several cellular pathways. Its functions are overcome by the mutant protein mHTT.
Identifier: PW:0000017
Synonyms: HD pathway; Huntington's chorea pathway; Huntington disease pathway
Parent terms: is a polyglutamine repeat pathway
Evidence codes: ISO sequence orthology

Genes annotated directly (2):
- Htt (huntingtin): ISO PMID:21163446
- Syne3 (spectrin repeat containing nuclear envelope family member 3): ISO PMID:22202438
